A KEGG organism pathway
Organism: Nocardia iowensis (Prokaryotes > Bacteria > Actinomycetota > Nocardia)
Genes are placed on KEGG's reference pathway by orthology. The organism may not use every step.

Reaction sequence 1:
Step 1: UDP-glucose <=> UDP-alpha-D-galactose (R00291, EC 5.1.3.2). Catalysed by UDP-glucose 4-epimerase: KV110_23610, galE (KV110_28730), KV110_38040, KV110_40520, KV110_13935.
Step 2: UDP-alpha-D-galactose <=> UDP-alpha-D-galactofuranose (R00505, EC 5.4.99.9). Catalysed by UDP-galactopyranose mutase: glf (KV110_00670).

Reaction sequence 2 (genes listed for only part of it):
Step 1: D-Galactose <=> alpha-D-Galactose (R10619, EC 5.1.3.3). Catalysed by aldose 1-epimerase: KV110_31785.
Step 2: alpha-D-Galactose => alpha-D-Galactose 1-phosphate. ATP + alpha-D-Galactose <=> ADP + alpha-D-Galactose 1-phosphate (R01092, EC 2.7.1.6). Catalysed by galactokinase: galK (KV110_32980).
Step 3: alpha-D-Galactose 1-phosphate + UDP-glucose <=> UDP-alpha-D-galactose + D-Glucose 1-phosphate. Reaction R00955. No gene is listed for this step.
Step 4: UDP-alpha-D-galactose <=> UDP-glucose. Reaction R00291 (KV110_23610, galE, KV110_38040, KV110_40520, KV110_13935), as in step 1 of reaction sequence 1.

Further reactions:
  D-Tagatose 6-phosphate <=> D-Tagatose 1,6-bisphosphate. D-Tagatose 6-phosphate + ATP <=> D-Tagatose 1,6-bisphosphate + ADP (R03236, EC 2.7.1.11). Catalysed by ATP-dependent phosphofructokinase / diphosphate-dependent phosphofructokinase: KV110_30885.
  alpha-D-Glucose <=> alpha-D-Glucose 6-phosphate. ATP + alpha-D-Glucose <=> ADP + alpha-D-Glucose 6-phosphate (R01786, EC 2.7.1.2). Catalysed by glucokinase: KV110_11455, KV110_17275, KV110_38125, KV110_38525.
  alpha-D-Galactosyl-(1->3)-1D-myo-inositol <=> D-Galactose + myo-Inositol. alpha-D-Galactosyl-(1->3)-1D-myo-inositol + H2O <=> myo-Inositol + D-Galactose (R01194, EC 3.2.1.22). Catalysed by alpha-galactosidase: KV110_16375.
  Raffinose => Sucrose. Raffinose + H2O <=> D-Galactose + Sucrose (R01103, EC 3.2.1.22). Catalysed by alpha-galactosidase: KV110_16375.
  Sucrose => D-Glucose + D-Fructose. Sucrose + H2O <=> D-Fructose + D-Glucose (R00801, EC 3.2.1.20). Catalysed by alpha-glucosidase: KV110_09205.
  Melibiose => D-Galactose + D-Glucose. Melibiose + H2O <=> D-Galactose + D-Glucose (R01101, EC 3.2.1.22). Catalysed by alpha-galactosidase: KV110_16375.
  Stachyose => D-Galactose + Raffinose. Stachyose + H2O <=> Raffinose + D-Galactose (R03634, EC 3.2.1.22). Catalysed by alpha-galactosidase: KV110_16375.
  D-Gal alpha 1->6D-Gal alpha 1->6D-Glucose => Melibiose + D-Galactose. D-Gal alpha 1->6D-Gal alpha 1->6D-Glucose + H2O <=> D-Galactose + Melibiose (R05549, EC 3.2.1.22). Catalysed by alpha-galactosidase: KV110_16375.
  D-Glucose 1-phosphate <=> UDP-glucose. UTP + D-Glucose 1-phosphate <=> Diphosphate + UDP-glucose (R00289, EC 2.7.7.9). Catalysed by UTP--glucose-1-phosphate uridylyltransferase: KV110_11820, KV110_36660.
  D-Glucose 1-phosphate <=> alpha-D-Glucose 6-phosphate (R00959, EC 5.4.2.2). Catalysed by phosphoglucomutase: pgm (KV110_32535).
  3-beta-D-Galactosyl-sn-glycerol <=> Glycerol + D-Galactose. 3-beta-D-Galactosyl-sn-glycerol + H2O <=> D-Galactose + Glycerol (R01104, EC 3.2.1.22). Catalysed by alpha-galactosidase: KV110_16375.
  Epimelibiose <=> D-Mannose + D-Galactose. Epimelibiose + H2O <=> D-Mannose + D-Galactose (R01329, EC 3.2.1.22). Catalysed by alpha-galactosidase: KV110_16375.
  Melibiitol <=> D-Sorbitol + D-Galactose. Melibiitol + H2O <=> D-Sorbitol + D-Galactose (R02926, EC 3.2.1.22). Catalysed by alpha-galactosidase: KV110_16375.

Name of this pathway: Galactose metabolism - Nocardia iowensis
KEGG pathway nie00052
Class: Metabolism > Carbohydrate metabolism

Modules complete in this genome:
  UDP-Galf biosynthesis, UDP-Glc => UDP-Galf (M01004)
